Organism: Gossypium hirsutum
Source: MapMan bin assignment (PLAZA 5.0)

Genes assigned to this bin (35):
Gohir.1Z085000, Gohir.1Z085201, Gohir.1Z085402, Gohir.1Z085902, Gohir.A02G088400, Gohir.A02G129500, Gohir.A02G129600, Gohir.A05G016900, Gohir.A05G223800, Gohir.A06G140200, Gohir.A08G030600, Gohir.A08G238700, Gohir.A08G238800, Gohir.A10G051000, Gohir.A10G051100, Gohir.A10G051200, Gohir.A10G087300, Gohir.A11G176900, Gohir.A13G134000, Gohir.A13G215900, Gohir.D02G097600, Gohir.D03G040300, Gohir.D03G040400, Gohir.D05G017800, Gohir.D05G226600,
Gohir.D06G146600, Gohir.D08G041700, Gohir.D08G259400, Gohir.D08G259500, Gohir.D10G052700, Gohir.D10G052800, Gohir.D10G052900, Gohir.D10G100901, Gohir.D13G137500, Gohir.D13G219600

MapMan bin: Chromatin organisation > chromatin structure > DNA wrapping > histone (H3)
Identifier: 12.1.1.3
Parent bin: Chromatin organisation > chromatin structure > DNA wrapping
